Organism: Thamnidium elegans. Proteins placed by automatic annotation (unreviewed entries).

Member: molybdopterin molybdotransferase (EC 2.10.1.1); molybdopterin adenylyltransferase (EC 2.7.7.75). Genes: INT48_002542 (A0A8H7VYH8)
  adenylyl-molybdopterin + molybdate = Mo-molybdopterin + AMP + H(+) [RHEA:35047]
  molybdopterin + ATP + H(+) = adenylyl-molybdopterin + diphosphate [RHEA:31331]

Pathway: molybdopterin biosynthesis (cofactor biosynthesis) in Thamnidium elegans.
